A KEGG organism pathway
Organism: Xanthomonas medicagonis (Prokaryotes > Bacteria > other Gammaproteobacteria > Xanthomonas)
Derived from the reference map by orthology, which does not show that the pathway is active here.
Only part of this genome's gene assignments is listed here.

Genes:
  AB3X07_06940: glycoside hydrolase family 2 protein [K01192; EC 3.2.1.25]
  AB3X07_08360: glycoside hydrolase family 30 beta sandwich domain-containing protein [K01201; EC 3.2.1.45]
  AB3X07_06955: alpha-L-fucosidase [K01206; EC 3.2.1.51]
  AB3X07_15945: alpha-L-fucosidase [K01206; EC 3.2.1.51]
  AB3X07_06780: N(4)-(beta-N-acetylglucosaminyl)-L-asparaginase [K01444; EC 3.5.1.26]
  AB3X07_06945: family 20 glycosylhydrolase [K12373; EC 3.2.1.52]

This pathway is Lysosome - Xanthomonas medicagonis.
KEGG pathway xmd04142
Class: Cellular Processes > Transport and catabolism

Lysosomes are membrane-delimited organelles in animal cells serving as the cell's main digestive compartment to which all sorts of macromolecules are delivered for degradation. They contain more than 40 hydrolases in an acidic environment (pH of about 5). After synthesis in the ER, lysosomal enzymes are decorated with mannose-6-phosphate residues, which are recognized by mannose-6-phosphate receptors in the trans-Golgi network. They are packaged into clathrin-coated vesicles and are transported to late endosomes. Substances for digestion are acquired by the lysosomes via a series of processes including endocytosis, phagocytosis, and autophagy.
